Vradi11g09310 targets
Vigna radiata, PlantRegMap

Method: promoter scan with the factor's binding motif, no further support

Genes with the motif in their promoter (189):
Vradi05g17700, Vradi0129s00160, Vradi04g00920, Vradi0147s00070, Vradi11g01220, Vradi05g10040, Vradi0234s00370, Vradi0322s00070, Vradi0304s00090, Vradi08g14810, Vradi08g00280, Vradi03g06190, Vradi01g02370, Vradi01g12680, Vradi08g12450, Vradi07g09810, Vradi08g15420, Vradi02g12320, Vradi06g06410, Vradi10g11210, Vradi03g02160, Vradi11g09490, Vradi06g02510, Vradi07g29530, Vradi0086s00360,
Vradi08g02090, Vradi0347s00060, Vradi10g01280, Vradi04g07340, Vradi11g12790, Vradi01g04230, Vradi08g02110, Vradi10g10200, Vradi01g08930, Vradi0007s01140, Vradi0149s00040, Vradi02g01020, Vradi0464s00030, Vradi08g20260, Vradi10g03430, Vradi06g15930, Vradi04g07180, Vradi06g00410, Vradi08g06170, Vradi0083s00640, Vradi07g10950, Vradi02g13300, Vradi07g15460, Vradi06g08620, Vradi08g18370,
Vradi07g14260, Vradi11g06310, Vradi08g14420, Vradi05g00360, Vradi04g04080, Vradi07g15100, Vradi09g09730, Vradi07g24300, Vradi07g12540, Vradi09g03730, Vradi05g13370, Vradi10g10780, Vradi10g12800, Vradi05g06350, Vradi06g03660, Vradi08g06600, Vradi02g05130, Vradi05g03240, Vradi04g11310, Vradi09g08230, Vradi07g06550, Vradi01g04290, Vradi07g16100, Vradi10g09790, Vradi05g19840,
Vradi07g17160, Vradi08g14450, Vradi03g01430, Vradi06g10790, Vradi09g00190, Vradi10g02970, Vradi0153s00030, Vradi05g12010, Vradi01g14510, Vradi07g14940, Vradi08g00400, Vradi04g05030, Vradi07g18650, Vradi0051s00210, Vradi0086s00240, Vradi11g02360, Vradi06g05870, Vradi09g03760, Vradi06g00180, Vradi0133s00270, Vradi07g21760, Vradi03g04010, Vradi03g01300, Vradi05g04760, Vradi06g07430,
Vradi01g11830, Vradi07g10900, Vradi0293s00040, Vradi11g00920, Vradi06g12240, Vradi05g06730, Vradi08g18940, Vradi0091s00140, Vradi08g14300, Vradi04g02330, Vradi01g07330, Vradi09g05370, Vradi05g09940, Vradi04g09900, Vradi11g10130, Vradi05g03600, Vradi08g07770, Vradi0086s00330, Vradi06g13280, Vradi03g05820, Vradi0023s00570, Vradi07g06820, Vradi04g01360, Vradi07g23230, Vradi06g09660,
Vradi01g11470, Vradi0223s00410, Vradi05g02700, Vradi02g01040, Vradi11g10100, Vradi04g00520, Vradi11g11950, Vradi04g05450, Vradi02g01760, Vradi04g10660, Vradi10g03800, Vradi08g12870, Vradi0086s00350, Vradi01g01970, Vradi0215s00190, Vradi05g19590, Vradi05g12100, Vradi07g26740, Vradi08g03020, Vradi10g05300, Vradi02g03680, Vradi0373s00070, Vradi11g08010, Vradi08g19920, Vradi0108s00170,
Vradi0368s00010, Vradi09g09330, Vradi0161s00410, Vradi08g14270, Vradi07g12790, Vradi07g21850, Vradi10g05450, Vradi09g09910, Vradi06g10570, Vradi08g01440, Vradi01g06430, Vradi08g04400, Vradi06g05230, Vradi08g04610, Vradi07g00830, Vradi02g03260, Vradi07g02370, Vradi06g10960, Vradi05g04690, Vradi08g08880, Vradi09g08980, Vradi01g10720, Vradi06g13810, Vradi05g10190, Vradi11g03060,
Vradi0051s00450, Vradi07g13190, Vradi05g04510, Vradi10g13240, Vradi05g10280, Vradi0368s00060, Vradi01g08570, Vradi09g03600, Vradi03g02620, Vradi07g29570, Vradi09g00770, Vradi05g22470, Vradi10g04870, Vradi11g09270
